One subsystem of Gut microbiome atlas model msp_1065, a genome-scale metabolic model of unclassified Veillonellaceae (metagenomic species pangenome msp_1065): 22 reactions.
The model file names no subsystems; reactions are grouped by the subsystem or pathway that their identifiers have in BiGG, VMH, KEGG or MetaCyc, so a group may be only a fragment of its pathway.

- CoA + L-2-Amino-acetoacetate => Acetyl-CoA + Glycine in the cytosol. Succinyl-CoA:glycine C-succinyl-transferase(decarboxylating) (EC 2.3.1.29, 2.3.1.37), no gene assigned.
- 2-Oxoglutarate + Glycine <=> L-Glutamate + Glyoxalate in the cytosol. Glycine:2-oxoglutarate aminotransferase (EC 2.6.1.4), no gene assigned.
- 2-Oxoglutarate + phosphoserine <=> L-Glutamate + 3-Phosphonooxypyruvate in the cytosol. 3-Phosphoserine:2-oxoglutarate aminotransferase (EC 2.6.1.52), no gene assigned.
- NADH + H+ + 3-Phosphonooxypyruvate => NAD + 3-Phosphoglycerate in the cytosol. 3-Phospho-D-glycerate:NAD+ 2-oxidoreductase (EC 1.1.1.95), no gene assigned.
- Glycine + Acetaldehyde => L-Threonine in the cytosol. L-Threonine acetaldehyde-lyase (EC 4.1.2.5), no gene assigned.
- H2O + Glycine + 5-10-Methylenetetrahydrofolate <=> L-Serine + Tetrahydrofolate in the cytosol. 5,10-Methylenetetrahydrofolate:glycine hydroxymethyltransferase (EC 2.1.2.1), no gene assigned.
- L-Serine => NH3 + Pyruvate in the cytosol. L-serine ammonia-lyase (EC 4.2.1.13, 4.3.1.15, 4.3.1.17, 4.3.1.19), no gene assigned.
- L-Serine + Indoleglycerol phosphate => H2O + L-Tryptophan + Glyceraldehyde3-phosphate in the cytosol. L-Serine hydro-lyase (adding indoleglycerol-phosphate) (EC 4.2.1.20), no gene assigned.
- L-Serine + CDP-diacylglycerol => CMP + H+ + ps_BS in the cytosol. CDPdiacylglycerol:L-serine 3-O-phosphatidyltransferase (EC 2.7.8.8), no gene assigned.
- Tetrahydrofolate + S-Aminomethyldihydrolipoylprotein <=> NH3 + 5-10-Methylenetetrahydrofolate + Dihydrolipolprotein in the cytosol. S-aminomethyldihydrolipoylprotein:(6S)-tetrahydrofolate (EC 2.1.2.10), no gene assigned.
- NAD + Dihydrolipolprotein <=> NADH + H+ + Lipoylprotein in the cytosol. dihydrolipoylprotein:NAD+ oxidoreductase (EC 1.8.1.4), no gene assigned.
- Glycine + H+ + Lipoylprotein => CO2 + S-Aminomethyldihydrolipoylprotein in the cytosol. glycine:lipoylprotein oxidoreductase (decarboxylating and (EC 1.4.4.2), no gene assigned.
- ATP + L-Aspartate + H+ <=> ADP + 4-Phospho-L-aspartate in the cytosol. ATP:L-aspartate 4-phosphotransferase (EC 2.7.2.4), no gene assigned.
- NADP + Phosphate + L-Aspartate4-semialdehyde <=> NADPH + 4-Phospho-L-aspartate in the cytosol. L-Aspartate-4-semialdehyde:NADP+ oxidoreductase (phosphorylating) (EC 1.2.1.11), no gene assigned.
- H2O + Cystathionine <=> NH3 + L-Cysteine + 2-Oxobutyrate in the cytosol. L-Cystathionine Lysteine-lyase (deaminating) (EC 4.4.1.1), no gene assigned.
- NADH + H+ + Hydroxypyruvate => NAD + Glycerate in the cytosol. D-Glycerate:NADP+ 2-oxidoreductase (EC 1.1.1.26, 1.1.1.29, 1.1.1.81), no gene assigned.
- NADPH + H+ + Hydroxypyruvate => NADP + Glycerate in the cytosol. D-Glycerate:NADP+ 2-oxidoreductase (EC 1.1.1.79, 1.1.1.81), no gene assigned.
- ATP + L-Homoserine => ADP + O-Phospho-L-homoserine in the cytosol. ATP:L-homoserine O-phosphotransferase (EC 2.7.1.39), no gene assigned.
- H2O + O-Phospho-L-homoserine => Phosphate + H+ + L-Threonine in the cytosol. O-Phospho-L-homoserine phospho-lyase (adding water) (EC 4.2.3.1, 4.2.99.2), no gene assigned.
- H2O + NAD + Betaine aldehyde => NADH + 2 H+ + BET in the cytosol. p-cumic alcohol:NAD+ oxidoreductase (EC 1.2.1.8), no gene assigned.
- H2O + NADP + Betaine aldehyde => NADPH + 2 H+ + BET in the cytosol. p-Cumic alcohol:NADP+ oxidoreductase (EC 1.2.1.8), no gene assigned.
- L-Allothreonine => Glycine + Acetaldehyde in the cytosol. L-Allothreonine acetaldehyde-lyase (EC 4.1.2.5), no gene assigned.

Subsystem: Glycine, serine and threonine metabolism